A KEGG organism pathway
Organism: Desulfitobacterium metallireducens (Prokaryotes > Bacteria > Clostridia > Desulfitobacterium)
The steps and any description are KEGG's general ones. This genome's genes are matched to them by orthology.

## Reactions
  3-Oxo-OPC8-CoA => OPC6-CoA. OPC6-CoA + Acetyl-CoA <=> CoA + 3-Oxo-OPC8-CoA (R07891, EC 2.3.1.16). Catalysed by acetyl-CoA acyltransferase: DESME_14635.
  3-Oxo-OPC6-CoA => OPC4-CoA. OPC4-CoA + Acetyl-CoA <=> CoA + 3-Oxo-OPC6-CoA (R07895, EC 2.3.1.16). Catalysed by acetyl-CoA acyltransferase: DESME_14635.
  3-Oxo-OPC4-CoA => (+)-7-Isojasmonic acid CoA. (+)-7-Isojasmonic acid CoA + Acetyl-CoA <=> CoA + 3-Oxo-OPC4-CoA (R07899, EC 2.3.1.16). Catalysed by acetyl-CoA acyltransferase: DESME_14635.

The pathway described above: alpha-Linolenic acid metabolism - Desulfitobacterium metallireducens
KEGG pathway dmt00592
Class: Metabolism > Lipid metabolism
